Organism: Oryza brachyantha
Source: MapMan bin assignment (PLAZA 5.0)

Genes assigned to this bin (4):
OB12G12430 LOC102716649 OB0044G10240 LOC102715637

MapMan bin: Protein biosynthesis > organelle machinery > mitochondrial ribosome > large ribosomal subunit proteome > component mtRPL24
Identifier: 17.7.1.1.23
Parent bin: Protein biosynthesis > organelle machinery > mitochondrial ribosome > large ribosomal subunit proteome
